Organism: Phytoactinopolyspora halophila. Proteins placed by automatic annotation (unreviewed entries).

Member: glycine hydroxymethyltransferase (EC 2.1.2.1). Genes: glyA (DPM12_05565, A0A329QZ28)
  (6R)-5,10-methylene-5,6,7,8-tetrahydrofolate + glycine + H2O = (6S)-5,6,7,8-tetrahydrofolate + L-serine [RHEA:15481]
Member: methylenetetrahydrofolate reductase (NADH) (EC 1.5.1.54); methylenetetrahydrofolate reductase [NAD(P)H] (EC 1.5.1.20). Genes: metF (DPM12_14725, A0A329QJ51), metF (DPM12_14180, A0A329QJQ2), DPM12_04915 (A0A329QZ11)
  (6S)-5-methyl-5,6,7,8-tetrahydrofolate + NAD(+) = (6R)-5,10-methylene-5,6,7,8-tetrahydrofolate + NADH + H(+) [RHEA:19821]
Member: formate--tetrahydrofolate ligase (EC 6.3.4.3). Genes: fhs (DPM12_04910, A0A329QZ09)
  (6S)-5,6,7,8-tetrahydrofolate + formate + ATP = (6R)-10-formyltetrahydrofolate + ADP + phosphate [RHEA:20221]
Member: methylenetetrahydrofolate dehydrogenase (NADP(+)) (EC 1.5.1.5); methenyltetrahydrofolate cyclohydrolase (EC 3.5.4.9). Genes: folD (DPM12_16660, A0A329QGI7)
  (6R)-5,10-methylene-5,6,7,8-tetrahydrofolate + NADP(+) = (6R)-5,10-methenyltetrahydrofolate + NADPH [RHEA:22812]
  (6R)-5,10-methenyltetrahydrofolate + H2O = (6R)-10-formyltetrahydrofolate + H(+) [RHEA:23700]

Pathway: tetrahydrofolate interconversion (one-carbon metabolism) in Phytoactinopolyspora halophila.
